FAD biosynthesis in Sphingomonas changbaiensis NBRC 104936

Class: Cofactor biosynthesis. Proteins placed by automatic annotation (unreviewed entries).

Sub-pathway: FAD from FMN
Step 1 of 1: FAD synthase (EC 2.7.7.2); riboflavin kinase (EC 2.7.1.26). Genes: ribF (SCH01S_48_00360, A0A0E9MSD9)
  FMN + ATP + H(+) = FAD + diphosphate [RHEA:17237]
  riboflavin + ATP = FMN + ADP + H(+) [RHEA:14357]
